# Pantothenate and CoA biosynthesis - Pyrococcus yayanosii
KEGG pathway pya00770
Organism: Pyrococcus yayanosii (Prokaryotes > Archaea > Methanobacteriota > Pyrococcus)
The steps and any description are KEGG's general ones. This genome's genes are matched to them by orthology.
Class: Metabolism > Metabolism of cofactors and vitamins

## Coenzyme A biosynthesis, archaea, 2-oxoisovalerate => 4-phosphopantoate => CoA (module M00914, complete in this genome)
1) 3-Methyl-2-oxobutanoic acid => 2-Dehydropantoate. 5,10-Methylenetetrahydrofolate + 3-Methyl-2-oxobutanoic acid + H2O <=> Tetrahydrofolate + 2-Dehydropantoate (R01226, EC 2.1.2.11). Catalysed by 3-methyl-2-oxobutanoate hydroxymethyltransferase: PYCH_03720.
2) 2-Dehydropantoate <=> (R)-Pantoate. (R)-Pantoate + NADP+ <=> 2-Dehydropantoate + NADPH + H+ (R02472, EC 1.1.1.169). Catalysed by 2-dehydropantoate 2-reductase: PYCH_07360.
3) (R)-Pantoate => (R)-4-Phosphopantoate. ATP + (R)-Pantoate <=> ADP + (R)-4-Phosphopantoate (R09378, EC 2.7.1.169). Catalysed by pantoate kinase: PYCH_00900.
4) (R)-4-Phosphopantoate => D-4'-Phosphopantothenate. ATP + (R)-4-Phosphopantoate + beta-Alanine <=> AMP + Diphosphate + D-4'-Phosphopantothenate (R09379, EC 6.3.2.36). Catalysed by 4-phosphopantoate---beta-alanine ligase: PYCH_03000.
5) D-4'-Phosphopantothenate => (R)-4'-Phosphopantothenoyl-L-cysteine. CTP + D-4'-Phosphopantothenate + L-Cysteine <=> CMP + Diphosphate + (R)-4'-Phosphopantothenoyl-L-cysteine (R04231, EC 6.3.2.5). Catalysed by phosphopantothenoylcysteine decarboxylase / phosphopantothenate---cysteine ligase: PYCH_11400.
6) (R)-4'-Phosphopantothenoyl-L-cysteine => Pantetheine 4'-phosphate. (R)-4'-Phosphopantothenoyl-L-cysteine <=> Pantetheine 4'-phosphate + CO2 (R03269, EC 4.1.1.36). Catalysed by phosphopantothenoylcysteine decarboxylase / phosphopantothenate---cysteine ligase: PYCH_11400.
7) Pantetheine 4'-phosphate <=> Dephospho-CoA. ATP + Pantetheine 4'-phosphate <=> Diphosphate + Dephospho-CoA (R03035, EC 2.7.7.3). Catalysed by pantetheine-phosphate adenylyltransferase: PYCH_10150.
8) Dephospho-CoA => CoA. GTP + Dephospho-CoA <=> GDP + CoA (R12608, EC 2.7.1.237). Catalysed by GTP-dependent dephospho-CoA kinase: PYCH_13340.

## Further reactions
  L-Aspartate => beta-Alanine. L-Aspartate <=> beta-Alanine + CO2 (R00489, EC 4.1.1.11). Catalysed by tyrosine decarboxylase / aspartate 1-decarboxylase: PYCH_06120.
  Dephospho-CoA => CoA. ATP + Dephospho-CoA <=> ADP + CoA (R00130, EC 2.7.1.24). Catalysed by dephospho-CoA kinase: PYCH_12580.

## Modules complete in this genome
  Coenzyme A biosynthesis, archaea, 2-oxoisovalerate => 4-phosphopantoate => CoA (M00914)
